Teichoic acid biosynthesis in Aminipila luticellarii

Class: Cell wall biogenesis. Proteins placed by automatic annotation (unreviewed entries).

Member: N-acetylglucosaminyldiphosphoundecaprenol N-acetyl-beta-D-mannosaminyltransferase (EC 2.4.1.187). Genes: EQM06_04715 (A0A410PUL3)
  UDP-N-acetyl-alpha-D-mannosamine + N-acetyl-alpha-D-glucosaminyl-di-trans,octa-cis-undecaprenyl diphosphate = N-acetyl-beta-D-mannosaminyl-(1->4)-N-acetyl-alpha-D-glucosaminyl di-trans,octa-cis-undecaprenyl diphosphate + UDP + H(+) [RHEA:16053]
